Tetrahydrofolate biosynthesis in Aphidius gifuensis

Class: Cofactor biosynthesis. Proteins placed by automatic annotation (unreviewed entries).

Sub-pathway: 5,6,7,8-tetrahydrofolate from 7,8-dihydrofolate
Step 1 of 1: dihydrofolate reductase (EC 1.5.1.3). Genes: HCN44_005704 (A0A834XT17)
  (6S)-5,6,7,8-tetrahydrofolate + NADP(+) = 7,8-dihydrofolate + NADPH + H(+) [RHEA:15009]
